Selenocysteinyl-tRNA(Sec) biosynthesis in Candidatus Accumulibacter regalis

Class: Aminoacyl-tRNA biosynthesis. Proteins placed by automatic annotation (unreviewed entries).

Sub-pathway: L-seryl-tRNA(Sec) from L-serine and tRNA(Sec)
Step 1 of 1: serine--tRNA ligase (EC 6.1.1.11). Genes: serS (AW11_01088, A0A011RFR0)
  tRNA(Sec) + L-serine + ATP = L-seryl-tRNA(Sec) + AMP + diphosphate + H(+) [RHEA:42580]
  tRNA(Ser) + L-serine + ATP = L-seryl-tRNA(Ser) + AMP + diphosphate + H(+) [RHEA:12292]
